Pyridoxal 5'-phosphate salvage in Chelonia mydas

Class: Cofactor metabolism. Proteins placed by automatic annotation (unreviewed entries).

Sub-pathway: pyridoxal 5'-phosphate from pyridoxine 5'-phosphate
Step 1 of 1: pyridoxal 5'-phosphate synthase (EC 1.4.3.5). Genes: UY3_09083 (M7BDX6)
  pyridoxine 5'-phosphate + O2 = pyridoxal 5'-phosphate + H2O2 [RHEA:15149]
  pyridoxamine 5'-phosphate + O2 + H2O = pyridoxal 5'-phosphate + H2O2 + NH4(+) [RHEA:15817]
